NEIL3
Organism: Homo sapiens
Evidence: text mining, prediction, high-throughput screens or automatic expansion of pathway diagrams; not curated as such by hand
Identifier: Q8TAT5
Protein name: Endonuclease 8-like 3

Text-mined or predicted regulation:
1. E2F4 (Transcription factor E2F4) regulates transcription of NEIL3 [HTRIdb, PAZAR, DoRothEA confidence D; PMID 17531812]
2. RUNX1 (Runt-related transcription factor 1) regulates transcription of NEIL3 [PAZAR, DoRothEA confidence D; PMID 20019798]
3. Transcription factors without a cited paper, each regulates transcription of NEIL3: CEBPA, CTCF, ETS1, HNF4A, STAT1, TFAP2C [PAZAR, DoRothEA confidence D]

Intercellular roles and location: intracellular